Biosynthesis of antibiotics in Brettanomyces bruxellensis (part 3 of 3)
Subsystem of ecModel_batch_curated (Yeast-Species-GEMs, ec_Dekkera_bruxellensis_GEM), a genome-scale metabolic model of Brettanomyces bruxellensis. It holds 413 reactions and 175 genes.

reaction | equation | compartment | EC | gene rule | PMID
r_0178: aldehyde dehydrogenase (indole-3-acetaldehyde, NADP) | H2O + indol-3-ylacetaldehyde + NADP(+) → 2 H+ + indole-3-acetate + NADPH | mitochondrion | 1.2.1.5 | Dekkera_bruxellensis@Seq_1901 or A0A3F2Y088_DEKBR or Dekkera_bruxellensis@Seq_5334 | -
arm_r_2131: isocitrate dehydrogenase (arm) | isocitrate + NADP(+) → pmet_r_2131 | mitochondrion | - | A0A3F2Y9Z0_DEKBR or A0A3F2Y1S0_DEKBR | -
r_2131No1: isocitrate dehydrogenase (No1) | 1.0893e-06 prot_A0A3F2Y9Z0 [cytoplasm] + pmet_r_2131 [mitochondrion] → 2-oxoglutarate [mitochondrion] + carbon dioxide [mitochondrion] + NADPH [mitochondrion] | several | - | A0A3F2Y9Z0_DEKBR | -
r_2131No2: isocitrate dehydrogenase (No2) | 1.0893e-06 prot_A0A3F2Y1S0 [cytoplasm] + pmet_r_2131 [mitochondrion] → 2-oxoglutarate [mitochondrion] + carbon dioxide [mitochondrion] + NADPH [mitochondrion] | several | - | A0A3F2Y1S0_DEKBR | -
r_0761_REVNo1: N-acteylglutamate synthase (reversible) (No1) | coenzyme A [mitochondrion] + H+ [mitochondrion] + N-acetyl-L-glutamate [mitochondrion] + 0.00035613 prot_A0A3F2Y298 [cytoplasm] → acetyl-CoA [mitochondrion] + L-glutamate [mitochondrion] | several | - | A0A3F2Y298_DEKBR | -
r_0713_REVNo1: malate dehydrogenase (reversible) (No1) | H+ [mitochondrion] + NADH [mitochondrion] + oxaloacetate [mitochondrion] + 2.2844e-09 prot_A0A3F2Y972 [cytoplasm] → (S)-malate [mitochondrion] + NAD [mitochondrion] | several | - | A0A3F2Y972_DEKBR | -
arm_r_0280_REV: cis-aconitate(3-) to isocitrate (reversible) (arm) | isocitrate → pmet_r_0280_REV | mitochondrion | - | A0A3F2Y5B3_DEKBR or A0A3F2XZP1_DEKBR | -
r_0280_REVNo1: cis-aconitate(3-) to isocitrate (reversible) (No1) | 0.00025253 prot_A0A3F2Y5B3 [cytoplasm] + pmet_r_0280_REV [mitochondrion] → cis-aconitate [mitochondrion] + H2O [mitochondrion] | several | - | A0A3F2Y5B3_DEKBR | -
arm_r_0302_REV: citrate to cis-aconitate(3-) (reversible) (arm) | cis-aconitate + H2O → pmet_r_0302_REV | mitochondrion | - | A0A3F2Y5B3_DEKBR or A0A3F2XZP1_DEKBR | -
r_0302_REVNo1: citrate to cis-aconitate(3-) (reversible) (No1) | 5.3419e-05 prot_A0A3F2Y5B3 [cytoplasm] + pmet_r_0302_REV [mitochondrion] → citrate [mitochondrion] | several | - | A0A3F2Y5B3_DEKBR | -
r_0302_REVNo2: citrate to cis-aconitate(3-) (reversible) (No2) | 5.3419e-05 prot_A0A3F2XZP1 [cytoplasm] + pmet_r_0302_REV [mitochondrion] → citrate [mitochondrion] | several | - | A0A3F2XZP1_DEKBR | -
r_0280_REVNo2: cis-aconitate(3-) to isocitrate (reversible) (No2) | 0.00025253 prot_A0A3F2XZP1 [cytoplasm] + pmet_r_0280_REV [mitochondrion] → cis-aconitate [mitochondrion] + H2O [mitochondrion] | several | - | A0A3F2XZP1_DEKBR | -
r_0280No2: cis-aconitate(3-) to isocitrate (No2) | pmet_r_0280 [mitochondrion] + 5.3419e-05 prot_A0A3F2XZP1 [cytoplasm] → isocitrate [mitochondrion] | several | - | A0A3F2XZP1_DEKBR | -
r_0302No2: citrate to cis-aconitate(3-) (No2) | 5.2411e-05 prot_A0A3F2XZP1 [cytoplasm] + pmet_r_0302 [mitochondrion] → cis-aconitate [mitochondrion] + H2O [mitochondrion] | several | - | A0A3F2XZP1_DEKBR | -
r_0113No2: acetyl-CoA synthetase (No2) | 2.9551e-08 prot_A0A3F2Y4B7 [cytoplasm] + pmet_r_0113 [mitochondrion] → acetyl-CoA [mitochondrion] + AMP [mitochondrion] + diphosphate [mitochondrion] | several | - | A0A3F2Y4B7_DEKBR | -
r_0176: aldehyde dehydrogenase (indole-3-acetaldehyde, NAD) | H2O + indol-3-ylacetaldehyde + NAD → 2 H+ + indole-3-acetate + NADH | mitochondrion | 1.2.1.5 | Dekkera_bruxellensis@Seq_1901 or A0A3F2Y088_DEKBR or Dekkera_bruxellensis@Seq_5334 | -
r_0180: aldehyde dehydrogenase (isoamyl alcohol, NAD) | 3-methylbutanal + H+ + NADH → isoamylol + NAD | mitochondrion | 1.1.1.1 | A0A3F2XYU1_DEKBR or A0A3F2Y544_DEKBR or A0A3F2Y1W9_DEKBR | -
r_0183: aldehyde dehydrogenase (isobutyl alcohol, NAD) | H+ + isobutyraldehyde + NADH → isobutanol + NAD | mitochondrion | 1.1.1.1 | A0A3F2XYU1_DEKBR or A0A3F2Y544_DEKBR or A0A3F2Y1W9_DEKBR | -
r_0187: aldehyde dehydrogenase (tryptophol, NAD) | H+ + indol-3-ylacetaldehyde + NADH → NAD + tryptophol | mitochondrion | 1.1.1.1 | A0A3F2XYU1_DEKBR or A0A3F2Y544_DEKBR or A0A3F2Y1W9_DEKBR | -
r_0201: Aminobutyraldehyde dehydrogenase | 4-aminobutanal + H2O + NAD → gamma-aminobutyrate + 2 H+ + NADH | mitochondrion | 1.2.1.5 | Dekkera_bruxellensis@Seq_1901 or A0A3F2Y088_DEKBR or Dekkera_bruxellensis@Seq_5334 | -
r_0244: C-s24 sterol reductase | ergosta-5,7,22,24(28)-tetraen-3beta-ol + H+ + NADPH → ergosterol + NADP(+) | endoplasmic reticulum | 1.3.1.71 | A0A3F2Y183_DEKBR | -
r_0312: cysteine synthase | hydrogen sulfide + O-acetyl-L-serine → acetate + H+ + L-cysteine | cytoplasm | 2.5.1.47, 2.5.1.49 | A0A3F2Y4X3_DEKBR | -
r_0675: L-allo-threonine aldolase | L-allothreonine → acetaldehyde + L-glycine | cytoplasm | 4.1.2.48 | A0A3F2Y2S5_DEKBR | -
r_0687: L-hydroxyproline reductase (NADP) | 1-pyrroline-3-hydroxy-5-carboxylic acid + 2 H+ + NADPH → L-proline + NADP(+) | cytoplasm | 1.5.1.2 | A0A3F2Y273_DEKBR | -
r_0816: ornithine carbamoyltransferase | carbamoyl phosphate + ornithine → H+ + L-citrulline + phosphate | cytoplasm | 2.1.3.3 | A0A3F2XXJ9_DEKBR | -
r_0817: ornithine decarboxylase | H+ + ornithine → carbon dioxide + putrescine | cytoplasm | 4.1.1.17 | A0A3F2Y2J4_DEKBR | -
r_0957: pyrroline-5-carboxylate reductase | 1-pyrroline-5-carboxylate + 2 H+ + NADPH → L-proline + NADP(+) | cytoplasm | 1.5.1.2 | A0A3F2Y273_DEKBR | -
r_1010: squalene epoxidase (NAD) | H+ + NADH + oxygen + squalene → (S)-2,3-epoxysqualene + H2O + NAD | endoplasmic reticulum | 1.14.14.17 | A0A3F2XYF9_DEKBR | -
r_1011: squalene epoxidase (NADP) | H+ + NADPH + oxygen + squalene → (S)-2,3-epoxysqualene + H2O + NADP(+) | endoplasmic reticulum | 1.14.14.17 | A0A3F2XYF9_DEKBR | -
r_1040: threonine aldolase | L-threonine → acetaldehyde + L-glycine | cytoplasm | 4.1.2.48 | A0A3F2Y2S5_DEKBR | -
r_2145: 3-oxoacyl-ACP reductase (3-hydroxybutanoyl-ACP) | H+ + NADPH + acetoacetyl-ACP → NADP(+) + 3-hydroxybutanoyl-ACP | mitochondrion | 1.1.1.100 | A0A3F2Y763_DEKBR | -
r_2146: 3-oxoacyl-ACP reductase (3-hydroxyhexanoyl-ACP) | H+ + NADPH + 3-oxo-hexanoyl-ACP → NADP(+) + 3-hydroxyhexanoyl-ACP | mitochondrion | 1.1.1.100 | A0A3F2Y763_DEKBR | -
r_2147: 3-oxoacyl-ACP reductase (3-hydroxyoctanoyl-ACP) | H+ + NADPH + 3-oxo-octanoyl-ACP → NADP(+) + 3-hydroxyoctanoyl-ACP | mitochondrion | 1.1.1.100 | A0A3F2Y763_DEKBR | -
r_2283: acetyl-CoA C-acyltransferase (acetyl-CoA) | coenzyme A + acetoacetyl-CoA → 2 acetyl-CoA | peroxisome | 2.3.1.16 | A0A3F2Y7V7_DEKBR | -
r_2284: acetyl-CoA C-acyltransferase (butanoyl-CoA) | coenzyme A + 3-oxohexanoyl-CoA → acetyl-CoA + butanoyl-CoA | peroxisome | 2.3.1.16 | A0A3F2Y7V7_DEKBR | -
r_2285: acetyl-CoA C-acyltransferase (hexanoyl-CoA) | coenzyme A + 3-oxooctanoyl-CoA → acetyl-CoA + hexanoyl-CoA | peroxisome | 2.3.1.16 | A0A3F2Y7V7_DEKBR | -
r_2286: acetyl-CoA C-acyltransferase (stearoyl-CoA) | coenzyme A + 3-oxoicosanoyl-CoA → acetyl-CoA + stearoyl-CoA | peroxisome | 2.3.1.16 | A0A3F2Y7V7_DEKBR | -
r_2287: acetyl-CoA C-acyltransferase (icosanoyl-CoA) | coenzyme A + 3-oxodocosanoyl-CoA → acetyl-CoA + icosanoyl-CoA | peroxisome | 2.3.1.16 | A0A3F2Y7V7_DEKBR | -
r_2288: acetyl-CoA C-acyltransferase (docosanoyl-CoA) | coenzyme A + 3-oxotetracosanoyl-CoA → acetyl-CoA + docosanoyl-CoA | peroxisome | 2.3.1.16 | A0A3F2Y7V7_DEKBR | -
r_2289: acetyl-CoA C-acyltransferase (cis-tetradec-7-enoyl-CoA) | coenzyme A + 3-oxo-cis-hexadec-9-enoyl-CoA → acetyl-CoA + cis-tetradec-7-enoyl-CoA | peroxisome | 2.3.1.16 | A0A3F2Y7V7_DEKBR | -
r_2290: acetyl-CoA C-acyltransferase (cis-dodec-5-enoyl-CoA) | coenzyme A + 3-oxo-cis-tetradec-7-enoyl-CoA → acetyl-CoA + cis-dodec-5-enoyl-CoA | peroxisome | 2.3.1.16 | A0A3F2Y7V7_DEKBR | -
r_2291: acetyl-CoA C-acyltransferase (cis-dec-3-enoyl-CoA) | coenzyme A + 3-oxo-cis-dodec-5-enoyl-CoA → acetyl-CoA + cis-dec-3-enoyl-CoA | peroxisome | 2.3.1.16 | A0A3F2Y7V7_DEKBR | -
r_2292: acetyl-CoA C-acyltransferase (cis-hexadec-7-enoyl-CoA) | coenzyme A + 3-oxo-cis-octadec-9-enoyl-CoA → acetyl-CoA + cis-hexadec-7-enoyl-CoA | peroxisome | 2.3.1.16 | A0A3F2Y7V7_DEKBR | -
r_2293: acetyl-CoA C-acyltransferase (cis-tetradec-5-enoyl-CoA) | coenzyme A + 3-oxo-cis-hexadec-7-enoyl-CoA → acetyl-CoA + cis-tetradec-5-enoyl-CoA | peroxisome | 2.3.1.16 | A0A3F2Y7V7_DEKBR | -
r_2294: acetyl-CoA C-acyltransferase (cis-dodec-3-enoyl-CoA) | coenzyme A + 3-oxo-cis-tetradec-5-enoyl-CoA → acetyl-CoA + cis-dodec-3-enoyl-CoA | peroxisome | 2.3.1.16 | A0A3F2Y7V7_DEKBR | -
r_0029No1: 2-oxo-4-methyl-3-carboxypentanoate decarboxylation (No1) | (2S)-2-isopropyl-3-oxosuccinate + H+ + 2.2474e-07 prot_A0A3F2Y400 → 4-methyl-2-oxopentanoate + carbon dioxide | cytoplasm | - | A0A3F2Y400_DEKBR | -
r_0030No1: 2-oxo-4-methyl-3-carboxypentanoate decarboxylation (No1) | (2S)-2-isopropyl-3-oxosuccinate [mitochondrion] + H+ [mitochondrion] + 2.2474e-07 prot_A0A3F2Y400 [cytoplasm] → 4-methyl-2-oxopentanoate [mitochondrion] + carbon dioxide [mitochondrion] | several | - | A0A3F2Y400_DEKBR | -
arm_r_0097: acetolactate synthase (arm) | H+ + 2 pyruvate → pmet_r_0097 | mitochondrion | - | (A0A3F2XZB1_DEKBR and A0A3F2Y878_DEKBR) or A0A3F2Y878_DEKBR | -
r_0097No1: acetolactate synthase (No1) | 4.5914e-06 prot_A0A3F2XZB1 [cytoplasm] + 4.5914e-06 prot_A0A3F2Y878 [cytoplasm] + pmet_r_0097 [mitochondrion] → 2-acetyllactic acid [mitochondrion] + carbon dioxide [mitochondrion] | several | - | A0A3F2XZB1_DEKBR and A0A3F2Y878_DEKBR | -
r_0096: acetohydroxy acid isomeroreductase | 2-acetyllactic acid + H+ + NADPH → (R)-2,3-dihydroxy-3-methylbutanoate + NADP(+) | mitochondrion | 1.1.1.86 | A0A3F2Y1I7_DEKBR | -
r_0352: dihydroxy-acid dehydratase (2,3-dihydroxy-3-methylbutanoate) | (R)-2,3-dihydroxy-3-methylbutanoate → 3-methyl-2-oxobutanoate + H2O | mitochondrion | 4.2.1.9 | Dekkera_bruxellensis@Seq_4064 | -
r_0097No2: acetolactate synthase (No2) | 4.5914e-06 prot_A0A3F2Y878 [cytoplasm] + pmet_r_0097 [mitochondrion] → 2-acetyllactic acid [mitochondrion] + carbon dioxide [mitochondrion] | several | - | A0A3F2Y878_DEKBR | -
arm_r_0114: acetyl-CoA synthetase nuclear (arm) | acetate + ATP + coenzyme A → pmet_r_0114 | nucleus | - | A0A3F2Y0X7_DEKBR or A0A3F2Y4B7_DEKBR | -
r_0114No1: acetyl-CoA synthetase nuclear (No1) | 2.9551e-08 prot_A0A3F2Y0X7 [cytoplasm] + pmet_r_0114 [nucleus] → acetyl-CoA [nucleus] + AMP [nucleus] + diphosphate [nucleus] | several | - | A0A3F2Y0X7_DEKBR | -
r_0543: homocitrate synthase | 2-oxoglutarate + acetyl-CoA + H2O → coenzyme A + H+ + homocitrate | nucleus | 2.3.3.14 | A0A3F2XX03_DEKBR or A0A3F2Y8A6_DEKBR | -
r_0114No2: acetyl-CoA synthetase nuclear (No2) | 2.9551e-08 prot_A0A3F2Y4B7 [cytoplasm] + pmet_r_0114 [nucleus] → acetyl-CoA [nucleus] + AMP [nucleus] + diphosphate [nucleus] | several | - | A0A3F2Y4B7_DEKBR | -
arm_r_0148: adenylate kinase (arm) | AMP + ATP → pmet_r_0148 | cytoplasm | - | A0A3F2Y7H1_DEKBR or A0A3F2Y2I8_DEKBR or A0A3F2Y7H1_DEKBR | -
r_0148No1: adenylate kinase (No1) | pmet_r_0148 + 3.1584e-07 prot_A0A3F2Y7H1 → 2 ADP | cytoplasm | - | A0A3F2Y7H1_DEKBR | -
r_0148No2: adenylate kinase (No2) | pmet_r_0148 + 3.1584e-07 prot_A0A3F2Y2I8 → 2 ADP | cytoplasm | - | A0A3F2Y2I8_DEKBR | -
r_0149No1: adenylate kinase (No1) | AMP [mitochondrion] + ATP [mitochondrion] + 2.3742e-06 prot_A0A3F2Y334 [cytoplasm] → 2 ADP [mitochondrion] | several | - | A0A3F2Y334_DEKBR | -
r_0150No1: adenylate kinase (GTP) (No1) | AMP [mitochondrion] + GTP [mitochondrion] + 2.3742e-06 prot_A0A3F2Y334 [cytoplasm] → ADP [mitochondrion] + GDP [mitochondrion] | several | - | A0A3F2Y334_DEKBR | -
arm_r_0169: aldehyde dehydrogenase (2-phenylethanol, NAD) (arm) | H+ + NADH + phenylacetaldehyde → pmet_r_0169 | cytoplasm | - | A0A3F2XYU1_DEKBR or A0A3F2XYX7_DEKBR or A0A3F2Y544_DEKBR or A0A3F2Y1W9_DEKBR | -
r_0169No1: aldehyde dehydrogenase (2-phenylethanol, NAD) (No1) | 8.0515e-06 prot_A0A3F2XYU1 + pmet_r_0169 → 2-phenylethanol + NAD | cytoplasm | - | A0A3F2XYU1_DEKBR | -
r_0169No2: aldehyde dehydrogenase (2-phenylethanol, NAD) (No2) | 8.0515e-06 prot_A0A3F2XYX7 + pmet_r_0169 → 2-phenylethanol + NAD | cytoplasm | - | A0A3F2XYX7_DEKBR | -
r_0169No3: aldehyde dehydrogenase (2-phenylethanol, NAD) (No3) | 8.0515e-06 prot_A0A3F2Y544 + pmet_r_0169 → 2-phenylethanol + NAD | cytoplasm | - | A0A3F2Y544_DEKBR | -
r_0169No4: aldehyde dehydrogenase (2-phenylethanol, NAD) (No4) | 8.0515e-06 prot_A0A3F2Y1W9 + pmet_r_0169 → 2-phenylethanol + NAD | cytoplasm | - | A0A3F2Y1W9_DEKBR | -
r_0443No1: formaldehyde dehydrogenase (No1) | formaldehyde + glutathione + NAD + 0.0010404 prot_A0A3F2XYX7 → H+ + NADH + S-formylglutathione | cytoplasm | - | A0A3F2XYX7_DEKBR | -
arm_r_0533: hexokinase (D-fructose:ATP) (arm) | ATP + D-fructose → pmet_r_0533 | cytoplasm | - | A0A3F2YAF6_DEKBR or A0A3F2Y4Q4_DEKBR | -
r_0533No1: hexokinase (D-fructose:ATP) (No1) | pmet_r_0533 + 3.1222e-08 prot_A0A3F2YAF6 → ADP + D-fructose 6-phosphate + H+ | cytoplasm | - | A0A3F2YAF6_DEKBR | -
r_0533No2: hexokinase (D-fructose:ATP) (No2) | pmet_r_0533 + 3.1222e-08 prot_A0A3F2Y4Q4 → ADP + D-fructose 6-phosphate + H+ | cytoplasm | - | A0A3F2Y4Q4_DEKBR | -
arm_r_0534: hexokinase (D-glucose:ATP) (arm) | ATP + D-glucose → pmet_r_0534 | cytoplasm | - | A0A3F2YAF6_DEKBR or A0A3F2XYW0_DEKBR or A0A3F2Y4Q4_DEKBR | -
r_0534No1: hexokinase (D-glucose:ATP) (No1) | 1.8618e-07 prot_A0A3F2YAF6 + pmet_r_0534 → ADP + D-glucose 6-phosphate + H+ | cytoplasm | - | A0A3F2YAF6_DEKBR | -
r_0534No2: hexokinase (D-glucose:ATP) (No2) | pmet_r_0534 + 1.8618e-07 prot_A0A3F2XYW0 → ADP + D-glucose 6-phosphate + H+ | cytoplasm | - | A0A3F2XYW0_DEKBR | -
r_0534No3: hexokinase (D-glucose:ATP) (No3) | 1.8618e-07 prot_A0A3F2Y4Q4 + pmet_r_0534 → ADP + D-glucose 6-phosphate + H+ | cytoplasm | - | A0A3F2Y4Q4_DEKBR | -
arm_r_0535: hexokinase (D-mannose:ATP) (arm) | ATP + D-mannose → pmet_r_0535 | cytoplasm | - | A0A3F2YAF6_DEKBR or A0A3F2Y4Q4_DEKBR | -
r_0535No1: hexokinase (D-mannose:ATP) (No1) | 1.8618e-07 prot_A0A3F2YAF6 + pmet_r_0535 → ADP + D-mannose 6-phosphate + H+ | cytoplasm | - | A0A3F2YAF6_DEKBR | -
r_0535No2: hexokinase (D-mannose:ATP) (No2) | 1.8618e-07 prot_A0A3F2Y4Q4 + pmet_r_0535 → ADP + D-mannose 6-phosphate + H+ | cytoplasm | - | A0A3F2Y4Q4_DEKBR | -
arm_r_0661: isocitrate dehydrogenase (NADP+), peroxisomal (arm) | isocitrate + NADP(+) → pmet_r_0661 | peroxisome | - | A0A3F2Y9Z0_DEKBR or A0A3F2Y1S0_DEKBR | -
r_0661No1: isocitrate dehydrogenase (NADP+), peroxisomal (No1) | 1.0893e-06 prot_A0A3F2Y9Z0 [cytoplasm] + pmet_r_0661 [peroxisome] → 2-oxoglutarate [peroxisome] + carbon dioxide [peroxisome] + NADPH [peroxisome] | several | - | A0A3F2Y9Z0_DEKBR | -
r_0218No1: aspartate transaminase (No1) | 2-oxoglutarate [peroxisome] + L-aspartate [peroxisome] + 5.2411e-07 prot_A0A3F2Y338 [cytoplasm] → L-glutamate [peroxisome] + oxaloacetate [peroxisome] | several | - | A0A3F2Y338_DEKBR | -
r_1065No1: tyrosine transaminase (No1) | 3-(4-hydroxyphenyl)pyruvate [peroxisome] + L-glutamate [peroxisome] + 4.1459e-07 prot_A0A3F2Y338 [cytoplasm] → 2-oxoglutarate [peroxisome] + L-tyrosine [peroxisome] | several | - | A0A3F2Y338_DEKBR | -
r_0683No1: L-erythro-4-hydroxyglutamate:2-oxoglutarate aminotransferase (No1) | 2-oxoglutarate [peroxisome] + erythro-4-hydroxy-L-glutamic acid [peroxisome] + 8.6266e-07 prot_A0A3F2Y338 [cytoplasm] → 4-hydroxy-2-oxoglutarate [peroxisome] + L-glutamate [peroxisome] | several | - | A0A3F2Y338_DEKBR | -
r_0218_REVNo1: aspartate transaminase (reversible) (No1) | L-glutamate [peroxisome] + oxaloacetate [peroxisome] + 4.1459e-07 prot_A0A3F2Y338 [cytoplasm] → 2-oxoglutarate [peroxisome] + L-aspartate [peroxisome] | several | - | A0A3F2Y338_DEKBR | -
r_0715_REV: malate dehydrogenase, peroxisomal (reversible) | H+ + NADH + oxaloacetate → (S)-malate + NAD | peroxisome | 1.1.1.37 | A0A3F2XXK8_DEKBR | -
r_0715: malate dehydrogenase, peroxisomal | (S)-malate + NAD → H+ + NADH + oxaloacetate | peroxisome | 1.1.1.37 | A0A3F2XXK8_DEKBR | -
r_0661No2: isocitrate dehydrogenase (NADP+), peroxisomal (No2) | 1.0893e-06 prot_A0A3F2Y1S0 [cytoplasm] + pmet_r_0661 [peroxisome] → 2-oxoglutarate [peroxisome] + carbon dioxide [peroxisome] + NADPH [peroxisome] | several | - | A0A3F2Y1S0_DEKBR | -
r_0693No1: L-threonine deaminase (No1) | L-threonine [mitochondrion] + 9.6787e-07 prot_A0A3F2Y558 [cytoplasm] → 2-oxobutanoate [mitochondrion] + ammonium [mitochondrion] | several | - | A0A3F2Y558_DEKBR | -
arm_r_0016: 2-aceto-2-hydroxybutanoate synthase (arm) | 2-oxobutanoate + H+ + pyruvate → pmet_r_0016 | mitochondrion | - | (A0A3F2XZB1_DEKBR and A0A3F2Y878_DEKBR) or A0A3F2Y878_DEKBR | -
r_0016No1: 2-aceto-2-hydroxybutanoate synthase (No1) | pmet_r_0016 [mitochondrion] + 2.2957e-06 prot_A0A3F2XZB1 [cytoplasm] + 2.2957e-06 prot_A0A3F2Y878 [cytoplasm] → (S)-2-acetyl-2-hydroxybutanoate [mitochondrion] + carbon dioxide [mitochondrion] | several | - | A0A3F2XZB1_DEKBR and A0A3F2Y878_DEKBR | -
r_0669: ketol-acid reductoisomerase (2-aceto-2-hydroxybutanoate) | (S)-2-acetyl-2-hydroxybutanoate + H+ + NADPH → (2R,3R)-2,3-dihydroxy-3-methylpentanoate + NADP(+) | mitochondrion | 1.1.1.86 | A0A3F2Y1I7_DEKBR | -
r_0353: dihydroxy-acid dehydratase (2,3-dihydroxy-3-methylpentanoate) | (2R,3R)-2,3-dihydroxy-3-methylpentanoate → (S)-3-methyl-2-oxopentanoate + H2O | mitochondrion | 4.2.1.9 | Dekkera_bruxellensis@Seq_4064 | -
r_0016No2: 2-aceto-2-hydroxybutanoate synthase (No2) | pmet_r_0016 [mitochondrion] + 2.2957e-06 prot_A0A3F2Y878 [cytoplasm] → (S)-2-acetyl-2-hydroxybutanoate [mitochondrion] + carbon dioxide [mitochondrion] | several | - | A0A3F2Y878_DEKBR | -
r_0698No1: lanosterol synthase (No1) | (S)-2,3-epoxysqualene + 7.5896e-10 prot_A0A3F2Y6E2 → lanosterol | cytoplasm | - | A0A3F2Y6E2_DEKBR | -
r_0317No1: cytochrome P450 lanosterol 14-alpha-demethylase (NADP) (No1) | 2 H+ + lanosterol + 3 NADPH + 3 oxygen + 8.1699e-05 prot_A0A3F2Y1L7 + 8.1699e-05 prot_A0A3F2Y7Q2 → 4,4-dimethyl-5alpha-cholesta-8,14,24-trien-3beta-ol + formate + 4 H2O + 3 NADP(+) | cytoplasm | - | A0A3F2Y1L7_DEKBR and A0A3F2Y7Q2_DEKBR | -
r_0231: C-14 sterol reductase | 4,4-dimethyl-5alpha-cholesta-8,14,24-trien-3beta-ol + H+ + NADPH → 14-demethyllanosterol + NADP(+) | cytoplasm | 1.3.1.70 | Dekkera_bruxellensis@Seq_2940 | -
r_0241: C-4 sterol methyl oxidase (4,4-dimethylzymosterol) | 14-demethyllanosterol + 3 H+ + 3 NADPH + 3 oxygen → 4beta-methylzymosterol-4alpha-carboxylic acid + 4 H2O + 3 NADP(+) | cytoplasm | 1.14.13.72 | A0A3F2Y1N5_DEKBR or A0A3F2Y0Z9_DEKBR | -
r_0235: C-3 sterol dehydrogenase (4-methylzymosterol) | 4beta-methylzymosterol-4alpha-carboxylic acid + NAD → 3-dehydro-4-methylzymosterol + carbon dioxide + H+ + NADH | cytoplasm | 1.1.1.170 | Dekkera_bruxellensis@Seq_2680 | -
r_0236: C-3 sterol keto reductase (4-methylzymosterol) | 3-dehydro-4-methylzymosterol + H+ + NADPH → 4alpha-methylzymosterol + NADP(+) | cytoplasm | 1.1.1.270 | A0A3F2YA36_DEKBR | -
r_0238: C-4 methyl sterol oxidase | 4alpha-methylzymosterol + H+ + NADPH + oxygen → H2O + NADP(+) + zymosterol intermediate 1a | cytoplasm | 1.14.13.72 | A0A3F2Y1N5_DEKBR or A0A3F2Y0Z9_DEKBR | -
r_0239: C-4 methyl sterol oxidase | H+ + NADPH + oxygen + zymosterol intermediate 1a → 2 H2O + NADP(+) + zymosterol intermediate 1b | cytoplasm | 1.14.13.72 | A0A3F2Y1N5_DEKBR or A0A3F2Y0Z9_DEKBR | -
r_0240: C-4 methyl sterol oxidase | H+ + NADPH + oxygen + zymosterol intermediate 1b → H2O + NADP(+) + zymosterol intermediate 1c | cytoplasm | 1.14.13.72 | A0A3F2Y1N5_DEKBR or A0A3F2Y0Z9_DEKBR | -
r_0796No1: nucleoside diphosphate kinase (No1) | ATP + dADP + 1.3323e-07 prot_A0A3F2Y6K5 → ADP + dATP | cytoplasm | - | A0A3F2Y6K5_DEKBR | -
r_0797No1: nucleoside diphosphate kinase (No1) | ATP + dCDP + 1.3323e-07 prot_A0A3F2Y6K5 → ADP + dCTP | cytoplasm | - | A0A3F2Y6K5_DEKBR | -
r_0798No1: nucleoside diphosphate kinase (No1) | ATP + dGDP + 1.3323e-07 prot_A0A3F2Y6K5 → ADP + dGTP | cytoplasm | - | A0A3F2Y6K5_DEKBR | -
r_0799No1: nucleoside diphosphate kinase (No1) | ATP + dTDP + 1.3323e-07 prot_A0A3F2Y6K5 → ADP + dTTP | cytoplasm | - | A0A3F2Y6K5_DEKBR | -
r_0800No1: nucleoside diphosphate kinase (No1) | ATP + GDP + 1.3323e-07 prot_A0A3F2Y6K5 → ADP + GTP | cytoplasm | - | A0A3F2Y6K5_DEKBR | -
r_0801No1: nucleoside diphosphate kinase (No1) | ATP + IDP + 1.3323e-07 prot_A0A3F2Y6K5 → ADP + ITP | cytoplasm | - | A0A3F2Y6K5_DEKBR | -
r_0811No1: nucleoside-diphosphate kinase (ATP:UDP) (No1) | ATP + UDP + 1.3323e-07 prot_A0A3F2Y6K5 → ADP + UTP | cytoplasm | - | A0A3F2Y6K5_DEKBR | -
r_0940No1: proline oxidase (NAD) (No1) | FAD [mitochondrion] + L-proline [mitochondrion] + 8.2919e-06 prot_A0A3F2Y223 [cytoplasm] → 1-pyrroline-5-carboxylate [mitochondrion] + FADH2 [mitochondrion] | several | - | A0A3F2Y223_DEKBR | -
r_0961No1: pyruvate dehydrogenase (No1) | coenzyme A [mitochondrion] + NAD [mitochondrion] + pyruvate [mitochondrion] + 5.7156e-07 prot_A0A3F2Y993 [cytoplasm] + 5.7156e-07 prot_A0A3F2XY33 [cytoplasm] + 5.7156e-07 prot_A0A3F2Y1T9 [cytoplasm] + 5.7156e-07 prot_A0A3F2Y5M0 [cytoplasm] + 5.7156e-07 prot_A0A3F2YAC7 [cytoplasm] → acetyl-CoA [mitochondrion] + carbon dioxide [mitochondrion] + NADH [mitochondrion] | several | - | A0A3F2Y5M0_DEKBR and A0A3F2YAC7_DEKBR and A0A3F2Y993_DEKBR and A0A3F2XY33_DEKBR and A0A3F2Y1T9_DEKBR | -
r_1025No1: sulfate adenylyltransferase (No1) | ATP + H+ + sulphate + 7.716e-06 prot_A0A3F2Y0G5 → 5'-adenylyl sulfate + diphosphate | cytoplasm | - | A0A3F2Y0G5_DEKBR | -
r_0150_REVNo1: adenylate kinase (GTP) (reversible) (No1) | ADP [mitochondrion] + GDP [mitochondrion] + 2.3742e-06 prot_A0A3F2Y334 [cytoplasm] → AMP [mitochondrion] + GTP [mitochondrion] | several | - | A0A3F2Y334_DEKBR | -
r_0249No1: CAAX farnesyltransferase (No1) | 4-hydroxybenzoate + nonaprenyl diphosphate + 2.7778e-06 prot_A0A3F2XWY7 + 2.7778e-06 prot_A0A3F2Y7N4 → diphosphate + 2 H+ + nonaprenyl 4-hydroxybenzoate | cytoplasm | - | A0A3F2XWY7_DEKBR and A0A3F2Y7N4_DEKBR | -
r_0249_REVNo1: CAAX farnesyltransferase (reversible) (No1) | diphosphate + 2 H+ + nonaprenyl 4-hydroxybenzoate + 2.7778e-06 prot_A0A3F2XWY7 + 2.7778e-06 prot_A0A3F2Y7N4 → 4-hydroxybenzoate + nonaprenyl diphosphate | cytoplasm | - | A0A3F2XWY7_DEKBR and A0A3F2Y7N4_DEKBR | -
arm_r_0303: citrate to cis-aconitate(3-), cytoplasmic (arm) | citrate → pmet_r_0303 | cytoplasm | - | A0A3F2Y5B3_DEKBR or A0A3F2XZP1_DEKBR | -
r_0303No1: citrate to cis-aconitate(3-), cytoplasmic (No1) | 5.2411e-05 prot_A0A3F2Y5B3 + pmet_r_0303 → cis-aconitate + H2O | cytoplasm | - | A0A3F2Y5B3_DEKBR | -
arm_r_2305: cis-aconitate(3-) to isocitrate (arm) | cis-aconitate + H2O → pmet_r_2305 | cytoplasm | - | A0A3F2Y5B3_DEKBR or A0A3F2XZP1_DEKBR | -
r_2305No1: cis-aconitate(3-) to isocitrate (No1) | 5.3419e-05 prot_A0A3F2Y5B3 + pmet_r_2305 → isocitrate | cytoplasm | - | A0A3F2Y5B3_DEKBR | -
arm_r_2305_REV: cis-aconitate(3-) to isocitrate (reversible) (arm) | isocitrate → pmet_r_2305_REV | cytoplasm | - | A0A3F2Y5B3_DEKBR or A0A3F2XZP1_DEKBR | -
r_2305_REVNo1: cis-aconitate(3-) to isocitrate (reversible) (No1) | 0.00025253 prot_A0A3F2Y5B3 + pmet_r_2305_REV → cis-aconitate + H2O | cytoplasm | - | A0A3F2Y5B3_DEKBR | -
arm_r_0303_REV: citrate to cis-aconitate(3-), cytoplasmic (reversible) (arm) | cis-aconitate + H2O → pmet_r_0303_REV | cytoplasm | - | A0A3F2Y5B3_DEKBR or A0A3F2XZP1_DEKBR | -
r_0303_REVNo1: citrate to cis-aconitate(3-), cytoplasmic (reversible) (No1) | 5.3419e-05 prot_A0A3F2Y5B3 + pmet_r_0303_REV → citrate | cytoplasm | - | A0A3F2Y5B3_DEKBR | -
r_0303_REVNo2: citrate to cis-aconitate(3-), cytoplasmic (reversible) (No2) | 5.3419e-05 prot_A0A3F2XZP1 + pmet_r_0303_REV → citrate | cytoplasm | - | A0A3F2XZP1_DEKBR | -
r_2305_REVNo2: cis-aconitate(3-) to isocitrate (reversible) (No2) | 0.00025253 prot_A0A3F2XZP1 + pmet_r_2305_REV → cis-aconitate + H2O | cytoplasm | - | A0A3F2XZP1_DEKBR | -
r_2305No2: cis-aconitate(3-) to isocitrate (No2) | 5.3419e-05 prot_A0A3F2XZP1 + pmet_r_2305 → isocitrate | cytoplasm | - | A0A3F2XZP1_DEKBR | -
r_0303No2: citrate to cis-aconitate(3-), cytoplasmic (No2) | 5.2411e-05 prot_A0A3F2XZP1 + pmet_r_0303 → cis-aconitate + H2O | cytoplasm | - | A0A3F2XZP1_DEKBR | -
r_0503No1: glycine hydroxymethyltransferase (No1) | L-serine [mitochondrion] + THF [mitochondrion] + 4.3403e-07 prot_A0A3F2Y108 [cytoplasm] → 5,10-methylenetetrahydrofolate [mitochondrion] + H2O [mitochondrion] + L-glycine [mitochondrion] | several | - | A0A3F2Y108_DEKBR | -
r_0503_REVNo1: glycine hydroxymethyltransferase (reversible) (No1) | 5,10-methylenetetrahydrofolate [mitochondrion] + H2O [mitochondrion] + L-glycine [mitochondrion] + 4.3403e-07 prot_A0A3F2Y108 [cytoplasm] → L-serine [mitochondrion] + THF [mitochondrion] | several | - | A0A3F2Y108_DEKBR | -
r_0668No1: itaconate-CoA ligase (ADP-forming) (No1) | ATP [mitochondrion] + coenzyme A [mitochondrion] + itaconate [mitochondrion] + 4.7241e-06 prot_A0A3F2Y5A0 [cytoplasm] + 4.7241e-06 prot_A0A3F2Y948 [cytoplasm] → ADP [mitochondrion] + itaconyl-CoA [mitochondrion] + phosphate [mitochondrion] | several | - | A0A3F2Y948_DEKBR and A0A3F2Y5A0_DEKBR | -
r_0668_REVNo1: itaconate-CoA ligase (ADP-forming) (reversible) (No1) | ADP [mitochondrion] + itaconyl-CoA [mitochondrion] + phosphate [mitochondrion] + 1.2626e-05 prot_A0A3F2Y5A0 [cytoplasm] + 1.2626e-05 prot_A0A3F2Y948 [cytoplasm] → ATP [mitochondrion] + coenzyme A [mitochondrion] + itaconate [mitochondrion] | several | - | A0A3F2Y948_DEKBR and A0A3F2Y5A0_DEKBR | -
r_0802No1: nucleoside diphosphate kinase (No1) | ATP + dIDP + 1.3323e-07 prot_A0A3F2Y6K5 → ADP + dITP | cytoplasm | - | A0A3F2Y6K5_DEKBR | -
r_0802_REVNo1: nucleoside diphosphate kinase (reversible) (No1) | ADP + dITP + 1.3323e-07 prot_A0A3F2Y6K5 → ATP + dIDP | cytoplasm | - | A0A3F2Y6K5_DEKBR | -
r_0803No1: nucleoside diphosphate kinase (No1) | ATP + dUDP + 1.3323e-07 prot_A0A3F2Y6K5 → ADP + dUTP | cytoplasm | - | A0A3F2Y6K5_DEKBR | -
r_0803_REVNo1: nucleoside diphosphate kinase (reversible) (No1) | ADP + dUTP + 1.3323e-07 prot_A0A3F2Y6K5 → ATP + dUDP | cytoplasm | - | A0A3F2Y6K5_DEKBR | -